Nucleocytoplasmic transport - Falco cherrug (Saker falcon)
KEGG pathway fch03013
Organism: Falco cherrug (Saker falcon) (Eukaryotes > Animals > Birds > Falconiformes)
Projected from a reference pathway through KEGG orthologs, so not all of it need apply to this organism.
Class: Genetic Information Processing > Translation

Genes
- AAAS (102045955): aladin [K14320]
- NUP42 (102047824): nucleoporin-like protein 2 [K14321]
- GLE1 (102056313): nucleoporin GLE1 [K18723]
- 102050870: ATP-dependent RNA helicase DDX19A [K18655; EC 5.6.2.7]
- RAE1 (102052509): mRNA export factor [K14298]
- NUP98 (102048125): nuclear pore complex protein Nup98-Nup96 isoform X1 [K14297]
- NUP214 (102058677): nuclear pore complex protein Nup214 [K14317]
- NUP88 (102058780): nuclear pore complex protein Nup88 [K14318]
- RGPD4 (102050104): ranBP2-like and GRIP domain-containing protein 3 [K12172; EC 2.3.2.-]
- RANGAP1 (102049245): ran GTPase-activating protein 1 [K14319]
- UBE2I (102053890): SUMO-conjugating enzyme UBC9 [K10577]
- SUMO1 (102059335): small ubiquitin-related modifier 1 isoform X1 [K12160]
- NUP160 (102059853): nuclear pore complex protein Nup160 [K14303]
- NUP85 (102048055): nuclear pore complex protein Nup85 [K14304]
- SEC13 (102052389): protein SEC13 homolog [K14004]
- NUP107 (102050887): nuclear pore complex protein Nup107 [K14301]
- NUP133 (102058826): nuclear pore complex protein Nup133 [K14300]
- SEH1L (102048516): nucleoporin SEH1 [K14299]
- NUP43 (102050074): nucleoporin Nup43 [K14305]
- NUP37 (102059565): nucleoporin Nup37 isoform X1 [K14302]
- AHCTF1 (102052123): protein ELYS [K25129]
- NUP62CL (102050229): nucleoporin-62 C-terminal-like protein [K14306]
- NUP58 (102056347): nucleoporin p58/p45 [K14307]
- NUP54 (102055247): nucleoporin p54 isoform X1 [K14308]
- NUP205 (102051149): nuclear pore complex protein Nup205 [K14310]
- NUP188 (102057346): nucleoporin NUP188 homolog [K14311]
- NUP155 (102048923): nuclear pore complex protein Nup155 isoform X2 [K14312]
- NUP93 (102052333): nuclear pore complex protein Nup93 isoform X4 [K14309]
- NUP35 (102045975): nucleoporin NUP35 [K14313]
- NDC1 (102054224): nucleoporin NDC1 [K14315]
- NUP210 (102053739): nuclear pore membrane glycoprotein 210 [K14314]
- 114015973: nuclear envelope pore membrane protein POM 121C-like [K14316]
- TMEM33 (102047652): transmembrane protein 33 [K20724]
- TPR (102054461): nucleoprotein TPR [K09291]
- NUP50 (102051140): nuclear pore complex protein Nup50 [K14295]
- NUP153 (102058878): nuclear pore complex protein Nup153 [K14296]
- SENP2 (102052216): sentrin-specific protease 2 [K03345; EC 3.4.22.68]
- KPNA1 (102051685): importin subunit alpha-5 [K23940]
- KPNA7 (102051127): importin subunit alpha-8 [K15043]
- KPNA2 (102050459): importin subunit alpha-1 [K15043]
- KPNA3 (102052570): importin subunit alpha-4 [K23583]
- KPNA4 (102057009): importin subunit alpha-3 [K23583]
- KPNA6 (102054543): importin subunit alpha-7 isoform X2 [K15042]
- KPNA5 (102055796): importin subunit alpha-6 isoform X3 [K15042]
- KPNB1 (102059862): importin subunit beta-1 isoform X1 [K14293]
- TNPO1 (102056725): transportin-1 [K18752]
- TNPO2 (102054031): transportin-2 [K18727]
- TNPO3 (102049281): transportin-3 isoform X1 [K15436]
- IPO5 (102058227): importin-5 [K20222]
- IPO7 (102051890): importin-7 [K20223]
- IPO8 (102056105): importin-8 isoform X1 [K18755]
- IPO9 (102048225): importin-9 [K20224]
- IPO11 (102058639): importin-11 isoform X1 [K25201]
- IPO13 (102056203): importin-13 [K25202]
- SNUPN (102047400): snurportin-1 [K13151]
- XPO1 (102055517): exportin-1 isoform X1 [K14290]
- CSE1L (102055014): exportin-2 [K18423]
- XPOT (102051384): exportin-T [K14288]
- XPO4 (102054995): exportin-4 [K25203]
- XPO5 (102052712): exportin-5 [K14289]
- XPO6 (102057344): exportin-6 isoform X3 [K25204]
- XPO7 (102049926): LOW QUALITY PROTEIN: exportin-7 [K18460]
- RANBP17 (102058736): ran-binding protein 17 isoform X1 [K24115]
- RAN (102059089): GTP-binding nuclear protein Ran [K07936]
- EEF1A1 (102059553): elongation factor 1-alpha 1 [K03231]
- EEF1A2 (102046963): elongation factor 1-alpha 2 [K03231]
- PHAX (102048187): phosphorylated adapter RNA export protein [K14291]
- NCBP1 (102046631): nuclear cap-binding protein subunit 1 isoform X1 [K12882]
- NCBP2 (102051686): nuclear cap-binding protein subunit 2 [K12883]
- NMD3 (102047181): 60S ribosomal export protein NMD3 [K07562]
- RBM8A (102050866): RNA-binding protein 8A [K12876]
- MAGOH (102046770): protein mago nashi homolog [K12877]
- CASC3 (102055716): protein CASC3 [K14323]
- EIF4A3 (102050906): eukaryotic initiation factor 4A-III [K13025; EC 5.6.2.7]
- SAP18 (102055343): histone deacetylase complex subunit SAP18 [K14324]
- RNPS1 (102048904): RNA-binding protein with serine-rich domain 1 [K14325]
- PNN (102047924): pinin [K13114]
- ALYREF (102053625): THO complex subunit 4 [K12881]
- UPF1 (102058336): regulator of nonsense transcripts 1 [K14326; EC 5.6.2.5, 5.6.2.3]
- UPF2 (102046367): regulator of nonsense transcripts 2 [K14327]
- UPF3A (102050966): regulator of nonsense transcripts 3A isoform X1 [K14328]
- UPF3B (102053277): regulator of nonsense transcripts 3B [K14328]
- 102055536: nuclear RNA export factor 1-like [K14284]
- NXT2 (102050274): NTF2-related export protein 2 [K14285]
- SRRM1 (102055688): serine/arginine repetitive matrix protein 1 isoform X6 [K13171]
- THOC1 (102052799): THO complex subunit 1 [K12878]
- THOC2 (102059211): THO complex subunit 2 isoform X1 [K12879]
- THOC5 (102048855): THO complex subunit 5 homolog isoform X1 [K13174]
- THOC7 (102049216): THO complex subunit 7 homolog isoform X1 [K13176]
- THOC3 (102057463): THO complex subunit 3 [K12880]
